FMN biosynthesis in Tumebacillus avium

Class: Cofactor biosynthesis. Proteins placed by automatic annotation (unreviewed entries).

Sub-pathway: FMN from riboflavin (ATP route)
Step 1 of 1: riboflavin kinase (EC 2.7.1.26); FAD synthase (EC 2.7.7.2). Genes: CBW65_17220 (A0A1Y0ITZ9)
  riboflavin + ATP = FMN + ADP + H(+) [RHEA:14357]
  FMN + ATP + H(+) = FAD + diphosphate [RHEA:17237]
